AGORA2 Cedecea davisae DSM 4568, a genome-scale metabolic model of Cedecea davisae DSM 4568: subsystems with one or two reactions

Aminobenzoate degradation
- 4-hydroxybenzoate + H+ <=> CO2 + Phenol in the cytosol. 4 hydroxybenzoate carboxy lyase phenol forming, encoded by g.32230.CDS.187.
- 4-nitrophenyl phosphate(2-) + H2O => H+ + phosphate + 4-Hydroxynitrobenzene, p-Nitrophenol in the cytosol. 4-Nitrophenyl phosphate phosphohydrolase (EC 3.1.3.1, 3.1.3.2, 3.1.3.41), encoded by g.32230.CDS.37.

Tropane, piperidine and pyridine alkaloid biosynthesis
- L-allysine => H2O + H+ + 1-piperideine-6-carboxylate in the cytosol. 2-Aminoadipate 6-semialdehyde (EC 1.2.1.31, 1.4.1.18), encoded by g.32230.CDS.3854.

Nucleotide sugar metabolism
- dTTP + D-Glucose 1-phosphate + H+ => dTDP-glucose(2-) + Diphosphate in the cytosol. Glucose-1-Phosphate Thymidylyltransferase (EC 2.7.7.24), encoded by g.32230.CDS.2487.
- dTDP-glucose(2-) => dTDP-4-dehydro-6-deoxy-alpha-D-glucose(2-) + H2O in the cytosol. DTDPglucose 4, 6-Dehydratase (EC 4.2.1.46), encoded by g.32230.CDS.2555 or g.32230.CDS.2328.

tRNA Charging
- L-Glutamyl-tRNA(Glu) + H+ + NADPH => L-Glutamate 1-semialdehyde + NADP+ + tRNA (Glu) in the cytosol. glutamyl-tRNA reductase (EC 1.2.1.70), encoded by g.32230.CDS.2546.
- ATP + L-glutamate + tRNA (Glu) => AMP + L-Glutamyl-tRNA(Glu) + Diphosphate in the cytosol. Glutamyl-tRNA synthetase (EC 6.1.1.17), encoded by g.32230.CDS.2920.

Miscellaneous
- CO2 + H2O <=> H+ + Bicarbonate in the cytosol. Carboxylic Acid Dissociation (EC 4.2.1.1), encoded by g.32230.CDS.910 or g.32230.CDS.2823.
- Hydrogen peroxide + methanol => formaldehyde + 2 H2O in the cytosol. Peroxidase (Multiple Substrates) (EC 1.11.1.21, 1.11.1.6, 1.11.1.7), encoded by (g.32230.CDS.2876 or g.32230.CDS.1368) or g.32230.CDS.1368.

Biosynthesis of siderophore group nonribosomal peptides
- H2O + Isochorismate => 2,3-Dihydro-2,3-dihydroxybenzoate + Pyruvate in the cytosol. isochorismatase (EC 3.3.2.1), encoded by g.32230.CDS.235 or g.32230.CDS.1405 or g.32230.CDS.3235.

Squalene and cholesterol synthesis
- ATP + (R)-mevalonate => (R)-5-phosphonatomevalonate(3-) + ADP + H+ in the cytosol. Mevalonate Kinase (ATP) Cytosol, encoded by g.32230.CDS.1105.

O-glycan degradation
- GT1b + H2O => N-acetylneuraminate + GD1b in the cytosol. Sialidase, Cytosol (Neu2), encoded by g.32230.CDS.2294 or g.32230.CDS.4348.

Nitrogen metabolism
- NADH + 2 Nitric oxide + 2 O2 => H+ + NAD+ + 2 Nitrate in the cytosol. nitric oxide dioxygenase (EC 1.14.12.17), encoded by 566551.4.3209_88.peg.
- NADPH + 2 Nitric oxide + 2 O2 => H+ + NADP+ + 2 Nitrate in the cytosol. nitric oxide dioxygenase (EC 1.14.12.17), encoded by 566551.4.3209_88.peg.

CoA catabolism
- H2O + pantetheine => cysteaminium + (R)-Pantothenate in the cytosol. (R)-Pantetheine Amidohydrolase (EC 3.5.1.92), encoded by g.32230.CDS.1259.
- N-[(R)-pantothenoyl]-L-cysteinate + ATP <=> N-((R)-4-Phosphopantothenoyl)-L-cysteine + ADP + H+ in the cytosol. ATP:Pantothenate 4-Phosphotransferase (EC 2.7.1.33), encoded by g.32230.CDS.519.

Oxidative phosphorylation
- H2O + Diphosphate => H+ + 2 phosphate in the cytosol. Inorganic Diphosphatase (EC 3.6.1.1), encoded by g.32230.CDS.133.

Vitamin A metabolism
- NAD+ + All-trans-Retinol <=> H+ + NADH + All-trans-Retinal in the cytosol. Retinol Dehydrogenase (All-Trans) (EC 1.1.1.1, 1.1.1.105), encoded by g.32230.CDS.3753 or g.32230.CDS.3261 or g.32230.CDS.2904.
- H2O + NAD+ + All-trans-Retinal => 2 H+ + NADH + all-trans-retinoate in the cytosol. Retinal Dehydrogenase (EC 1.2.1.36), encoded by g.32230.CDS.2392.

Lipoate metabolism
- ATP + Lipoate <=> lipoyl-AMP(1-) + Diphosphate in the cytosol. RE1944 (EC 2.3.1.65), encoded by g.32230.CDS.168 or g.32230.CDS.135.

Carbon fixation in photosynthetic organisms
- H2O + Sedoheptulose 1,7-bisphosphate => phosphate + Sedoheptulose 7-phosphate in the cytosol. Sedoheptulose 1,7-bisphosphate 1-phosphohydrolase, encoded by g.32230.CDS.2710.

Bile acid synthesis
- NAD+ + 5beta-cholestane-3alpha,7alpha,26-triol <=> H+ + NADH + 3alpha,7alpha-dihydroxy-5beta-cholestan-26-al in the cytosol. Alcohol Dehydrogenase Bile Acid Biosynthesis, encoded by g.32230.CDS.3261 or g.32230.CDS.2904 or g.32230.CDS.3753.